Glycine biosynthesis in Methanoculleus taiwanensis

Class: Amino-acid biosynthesis. Proteins placed by automatic annotation (unreviewed entries).

Sub-pathway: glycine from L-serine
Step 1 of 1: glycine hydroxymethyltransferase (EC 2.1.2.1). Genes: glyA (ABH15_04735, A0A498H3M8)
  (6R)-5,10-methylene-5,6,7,8-tetrahydrofolate + glycine + H2O = (6S)-5,6,7,8-tetrahydrofolate + L-serine [RHEA:15481]
